A KEGG organism pathway
Organism: Neomoorella carbonis (Prokaryotes > Bacteria > Clostridia > Neomoorella)
Derived from the reference map by orthology, which does not show that the pathway is active here.
Only part of this genome's gene assignments is listed here.

Reaction sequence 1
(1) L-Aspartate => 4-Phospho-L-aspartate. ATP + L-Aspartate <=> ADP + 4-Phospho-L-aspartate (R00480, EC 2.7.2.4). Catalysed by aspartate kinase: MCACP_11970, lysC (MCACP_15210).
(2) 4-Phospho-L-aspartate => L-Aspartate 4-semialdehyde. L-Aspartate 4-semialdehyde + Orthophosphate + NADP+ <=> 4-Phospho-L-aspartate + NADPH + H+ (R02291, EC 1.2.1.11). Catalysed by aspartate-semialdehyde dehydrogenase: asd (MCACP_11960).
(3) L-Aspartate 4-semialdehyde => (2S,4S)-4-Hydroxy-2,3,4,5-tetrahydrodipicolinate. L-Aspartate 4-semialdehyde + Pyruvate <=> (2S,4S)-4-Hydroxy-2,3,4,5-tetrahydrodipicolinate + H2O (R10147, EC 4.3.3.7). Catalysed by 4-hydroxy-tetrahydrodipicolinate synthase: dapA_1 (MCACP_05650), dapA_2 (MCACP_11980).
(4) (2S,4S)-4-Hydroxy-2,3,4,5-tetrahydrodipicolinate => 2,3,4,5-Tetrahydrodipicolinate. 2,3,4,5-Tetrahydrodipicolinate + NAD+ + H2O <=> (2S,4S)-4-Hydroxy-2,3,4,5-tetrahydrodipicolinate + NADH + H+ (R04198, EC 1.17.1.8). Catalysed by 4-hydroxy-tetrahydrodipicolinate reductase: dapB (MCACP_11930). Alternatively: 2,3,4,5-Tetrahydrodipicolinate + NADP+ + H2O <=> (2S,4S)-4-Hydroxy-2,3,4,5-tetrahydrodipicolinate + NADPH + H+ (R04199, EC 1.17.1.8). Catalysed by 4-hydroxy-tetrahydrodipicolinate reductase: dapB.
(5) 2,3,4,5-Tetrahydrodipicolinate <=> LL-2,6-Diaminoheptanedioate. LL-2,6-Diaminoheptanedioate + 2-Oxoglutarate <=> 2,3,4,5-Tetrahydrodipicolinate + L-Glutamate + H2O (R07613, EC 2.6.1.83). Catalysed by LL-diaminopimelate aminotransferase: dapL (MCACP_09320).
(6) LL-2,6-Diaminoheptanedioate <=> meso-2,6-Diaminoheptanedioate (R02735, EC 5.1.1.7). Catalysed by diaminopimelate epimerase: dapF (MCACP_09310).
(7) meso-2,6-Diaminoheptanedioate => L-Lysine. meso-2,6-Diaminoheptanedioate <=> L-Lysine + CO2 (R00451, EC 4.1.1.20). Catalysed by diaminopimelate decarboxylase: lysA (MCACP_15710).

Further reactions
- (R)-2-Hydroxybutane-1,2,4-tricarboxylate <=> (Z)-But-1-ene-1,2,4-tricarboxylate. (R)-2-Hydroxybutane-1,2,4-tricarboxylate <=> (Z)-But-1-ene-1,2,4-tricarboxylate + H2O (R03444, EC 4.2.1.114). Catalysed by methanogen homoaconitase large subunit: hacA (MCACP_26180).
- (Z)-But-1-ene-1,2,4-tricarboxylate <=> Homoisocitrate. Homoisocitrate <=> (Z)-But-1-ene-1,2,4-tricarboxylate + H2O (R04371, EC 4.2.1.114). Catalysed by methanogen homoaconitase large subunit: hacA.
- N-Succinyl-2-L-amino-6-oxoheptanedioate <=> N-Succinyl-LL-2,6-diaminoheptanedioate. N-Succinyl-LL-2,6-diaminoheptanedioate + 2-Oxoglutarate <=> N-Succinyl-2-L-amino-6-oxoheptanedioate + L-Glutamate (R04475, EC 2.6.1.17). Catalysed by acetylornithine/N-succinyldiaminopimelate aminotransferase: argD (MCACP_25540).
- meso-2,6-Diaminoheptanedioate => UDP-N-acetylmuramoyl-L-alanyl-gamma-D-glutamyl-meso-2,6-diaminopimelate. ATP + UDP-N-acetylmuramoyl-L-alanyl-D-glutamate + meso-2,6-Diaminoheptanedioate <=> ADP + Orthophosphate + UDP-N-acetylmuramoyl-L-alanyl-gamma-D-glutamyl-meso-2,6-diaminopimelate (R02788, EC 6.3.2.13). Catalysed by UDP-N-acetylmuramoyl-L-alanyl-D-glutamate--2,6-diaminopimelate ligase: murE (MCACP_08830).
- UDP-N-acetylmuramoyl-L-alanyl-gamma-D-glutamyl-meso-2,6-diaminopimelate => UDP-N-acetylmuramoyl-L-alanyl-D-glutamyl-6-carboxy-L-lysyl-D-alanyl-D-alanine. ATP + UDP-N-acetylmuramoyl-L-alanyl-gamma-D-glutamyl-meso-2,6-diaminopimelate + D-Alanyl-D-alanine <=> ADP + Orthophosphate + UDP-N-acetylmuramoyl-L-alanyl-D-glutamyl-6-carboxy-L-lysyl-D-alanyl-D-alanine (R04617, EC 6.3.2.10). Catalysed by UDP-N-acetylmuramoyl-tripeptide--D-alanyl-D-alanine ligase: murF (MCACP_08840).
- L-Homoserine <=> L-Aspartate 4-semialdehyde. L-Homoserine + NAD+ <=> L-Aspartate 4-semialdehyde + NADH + H+ (R01773, EC 1.1.1.3). Catalysed by homoserine dehydrogenase: hom (MCACP_15240).
- L-Homoserine <=> L-Aspartate 4-semialdehyde. L-Homoserine + NADP+ <=> L-Aspartate 4-semialdehyde + NADPH + H+ (R01775, EC 1.1.1.3). Catalysed by homoserine dehydrogenase: hom.

The pathway described above: Lysine biosynthesis - Neomoorella carbonis
KEGG pathway ncj00300
Class: Metabolism > Amino acid metabolism

Modules complete in this genome
- Lysine biosynthesis, DAP aminotransferase pathway, aspartate => lysine (M00527)
